Lipoprotein biosynthesis (signal peptide cleavage) in Pseudoflavonifractor capillosus ATCC 29799

Class: Protein modification. Proteins placed by automatic annotation (unreviewed entries).

Other members. Genes: lspA (BACCAP_00474, A6NQK4)
